Protein lipoylation via endogenous pathway in Pseudooctadecabacter jejudonensis

Class: Protein modification. Proteins placed by automatic annotation (unreviewed entries).

Sub-pathway: protein N(6)-(lipoyl)lysine from octanoyl-[acyl-carrier-protein]
Step 1 of 2: lipoyl(octanoyl) transferase (EC 2.3.1.181). Genes: lipB (PSJ8397_01927, A0A1Y5SIY7)
  octanoyl-[ACP] + L-lysyl-[protein] = N(6)-octanoyl-L-lysyl-[protein] + holo-[ACP] + H(+) [RHEA:17665]
Step 2 of 2: lipoyl synthase (EC 2.8.1.8). Genes: lipA (PSJ8397_00357, A0A1Y5RGG4)
  [[Fe-S] cluster scaffold protein carrying a second [4Fe-4S](2+) cluster] + N(6)-octanoyl-L-lysyl-[protein] + 2 oxidized [2Fe-2S]-[ferredoxin] + 2 S-adenosyl-L-methionine + 4 H(+) = [[Fe-S] cluster scaffold protein] + N(6)-[(R)-dihydrolipoyl]-L-lysyl-[protein] + 4 Fe(3+) + 2 hydrogen sulfide + 2 5'-deoxyadenosine + 2 L-methionine + 2 reduced [2Fe-2S]-[ferredoxin] [RHEA:16585]
